Galactose metabolism in Halocynthiibacter styelae

Class: Carbohydrate metabolism. Proteins placed by automatic annotation (unreviewed entries).

Member: UDP-glucose 4-epimerase (EC 5.1.3.2). Genes: galE (H1D41_09855, A0A8J7IW96)
  UDP-alpha-D-glucose = UDP-alpha-D-galactose [RHEA:22168]
